A KEGG organism pathway
Organism: Erigeron canadensis (horseweed) (Eukaryotes > Plants > Eudicots > Daisy family)
Derived from the reference map by orthology, which does not show that the pathway is active here.

Genes
  122581601: protein transport protein Sec61 subunit alpha-like [K10956]
  122591502: preprotein translocase subunit SCY1, chloroplastic [K10956]
  122596581: protein transport protein Sec61 subunit alpha-like [K10956]
  122585155: protein transport protein Sec61 subunit beta [K09481]
  122596325: protein transport protein Sec61 subunit beta-like [K09481]
  122579914: protein transport protein Sec61 subunit gamma-1 [K07342]
  122603922: protein transport protein Sec61 subunit gamma-like [K07342]
  122605662: uncharacterized protein LOC122605662 [K12275]
  122588516: dnaJ protein ERDJ2A-like [K09540]
  122603827: dnaJ protein ERDJ2-like [K09540]
  122589456: dolichyl-diphosphooligosaccharide--protein glycosyltransferase subunit 1A [K12666]
  122603056: dolichyl-diphosphooligosaccharide--protein glycosyltransferase subunit 1B [K12666]
  122592397: dolichyl-diphosphooligosaccharide--protein glycosyltransferase subunit 2 isoform X1 [K12667]
  122595574: dolichyl-diphosphooligosaccharide--protein glycosyltransferase subunit DAD1-like [K12668]
  122600047: dolichyl-diphosphooligosaccharide--protein glycosyltransferase subunit DAD1 [K12668]
  122600905: dolichyl-diphosphooligosaccharide--protein glycosyltransferase subunit DAD1-like [K12668]
  122588791: dolichyl-diphosphooligosaccharide--protein glycosyltransferase 48 kDa subunit [K12670]
  122589330: dolichyl-diphosphooligosaccharide--protein glycosyltransferase subunit 4A-like [K00730]
  122592854: dolichyl-diphosphooligosaccharide--protein glycosyltransferase subunit 4A [K00730]
  122604311: dolichyl-diphosphooligosaccharide--protein glycosyltransferase subunit 4A-like [K00730]
  122595432: dolichyl-diphosphooligosaccharide--protein glycosyltransferase subunit STT3A [K07151; EC 2.4.99.18]
  122603224: dolichyl-diphosphooligosaccharide--protein glycosyltransferase subunit STT3B isoform X1 [K07151; EC 2.4.99.18]
  122583220: probable dolichyl-diphosphooligosaccharide--protein glycosyltransferase subunit 3B [K19478]
  122595643: probable dolichyl-diphosphooligosaccharide--protein glycosyltransferase subunit 3B [K19478]
  122600359: putative oligosaccharyltransferase complex subunit CG9662 [K26501]
  122600762: transmembrane protein 258 [K26502]
  122578792: protein KRTCAP2 homolog [K28202]
  122578897: mannosyl-oligosaccharide glucosidase GCS1 [K01228; EC 3.2.1.106]
  122579322: heat shock 70 kDa protein 17 [K09486]
  122578519: luminal-binding protein [K09490; EC 5.6.1.10]
  122599610: luminal-binding protein-like [K09490; EC 5.6.1.10]
  122581625: dnaJ protein ERDJ3B [K09517]
  122602784: dnaJ protein P58IPK homolog [K09523]

The pathway described above: Protein processing in endoplasmic reticulum - Erigeron canadensis (horseweed)
KEGG pathway ecad04141
Class: Genetic Information Processing > Folding, sorting and degradation
